Carbohydrate-active enzymes of one genome, by CAZy family (locus or protein name [GenBank protein]).
Glycoside Hydrolases (GH) in 39 proteins; GlycosylTransferases (GT) in 37 proteins; Polysaccharide Lyases (PL) in 2 proteins; Carbohydrate Esterases (CE) in 14 proteins; Carbohydrate-Binding Modules (CBM) in 17 proteins

GH1
  ABNG17_19260 (BglA) [XBV03543.1]
  ABNG17_09155 [XBV03233.1]
  ABNG17_01615 [XBV01835.1]
  ABNG17_11045 [XBV03475.1]
  ABNG17_18720 [XBV01414.1]
  ABNG17_18840 [XBV01437.1]
  ABNG17_19165 [XBV01500.1]
GH3
  ABNG17_01200 [XBV01764.1]
GH4
  ABNG17_03755 [XBV02230.1]
  ABNG17_18545 [XBV01380.1]
  ABNG17_09200 [XBV03242.1]
GH5
  ABNG17_08245 [XBV03064.1]
GH9+CBM3
  ABNG17_08230 [XBV03455.1]
GH10
  ABNG17_08240 [XBV03063.1]
GH11
  ABNG17_09555 [XBV03306.1]
GH13
  ABNG17_04060 (TreC) [XBV02286.1]
GH16
  ABNG17_02920 [XBV02079.1]
GH23
  ABNG17_00095 [XBU99730.1]
  ABNG17_09645 [XBV03324.1]
  ABNG17_05895 [XBV02620.1]
GH28
  ABNG17_15695 [XBV00832.1]
GH30
  ABNG17_09185 [XBV03239.1]
GH32
  ABNG17_18315 [XBV01335.1]
GH38
  ABNG17_01645 (MngB) [XBV01841.1]
GH42
  ABNG17_19090 [XBV01485.1]
GH43+CBM6
  ABNG17_09190 [XBV03240.1]
GH43+CBM91
  ABNG17_09575 [XBV03310.1]
GH48
  ABNG17_08235 [XBV03062.1]
GH51
  ABNG17_13295 [XBV00401.1]
GH53
  ABNG17_19085 [XBV01484.1]
GH73
  ABNG17_12975 [XBV00338.1]
  ABNG17_16305 [XBV00950.1]
  ABNG17_17300 [XBV01141.1]
GH105
  ABNG17_14040 [XBV00545.1]
GH126
  ABNG17_02545 [XBV02014.1]
GH171
  ABNG17_01195 [XBV01763.1]
GHnc
  ABNG17_14650 [XBV00638.1]
  ABNG17_12985 [XBV00340.1]
GT1
  ABNG17_16230 [XBV00935.1]
  ABNG17_02885 [XBV02072.1]
GT2
  ABNG17_04420 [XBV02354.1]
  ABNG17_18290 [XBV01331.1]
  ABNG17_14200 [XBV00575.1]
  ABNG17_17185 [XBV01119.1]
  ABNG17_16145 [XBV00920.1]
  ABNG17_18065 [XBV01288.1]
  ABNG17_09895 [XBV03373.1]
  ABNG17_03810 [XBV02240.1]
  ABNG17_16130 [XBV00917.1]
  ABNG17_17385 [XBV01158.1]
  ABNG17_03865 [XBV02251.1]
  ABNG17_02560 [XBV02017.1]
  ABNG17_18245 [XBV01323.1]
GT4
  ABNG17_16140 [XBV00919.1]
  ABNG17_10345 (BshA) [XBU99845.1]
  ABNG17_16150 [XBV00921.1]
  ABNG17_17180 [XBV03528.1]
  ABNG17_17210 [XBV01124.1]
GT26
  ABNG17_17290 [XBV01139.1]
GT28
  ABNG17_10060 [XBU99792.1]
  ABNG17_07515 (MurG) [XBV02923.1]
GT51
  ABNG17_10280 [XBU99832.1]
  ABNG17_14945 [XBV00693.1]
  ABNG17_05270 [XBV02498.1]
  ABNG17_18015 [XBV01279.1]
GT119
  ABNG17_13715 [XBV00481.1]
  ABNG17_18350 [XBV01342.1]
  ABNG17_07510 (SpovE) [XBV02922.1]
  ABNG17_14500 (RodA) [XBV00610.1]
  ABNG17_14505 (FtsW) [XBV00611.1]
  ABNG17_07320 (FtsW) [XBV02889.1]
GT122
  ABNG17_16135 [XBV00918.1]
GTnc
  ABNG17_03815 [XBV02241.1]
  ABNG17_03805 [XBV02239.1]
  ABNG17_18215 [XBV01317.1]
PL1
  ABNG17_18605 [XBV01392.1]
PL9
  ABNG17_18530 [XBV01377.1]
CE4
  ABNG17_08305 [XBV03456.1]
  ABNG17_05065 [XBV02460.1]
  ABNG17_16195 [XBV00929.1]
  ABNG17_01150 (PdaB) [XBV01759.1]
  ABNG17_11980 [XBV00156.1]
  ABNG17_12020 [XBV00162.1]
  ABNG17_10145 [XBU99808.1]
  ABNG17_04155 (PdaA) [XBV02303.1]
CE7
  ABNG17_02095 [XBV01928.1]
CE8
  ABNG17_09485 [XBV03293.1]
CE9
  ABNG17_16890 (NagA) [XBV01061.1]
CE12
  ABNG17_04295 [XBV02329.1]
CE14
  ABNG17_10350 (Bshb1) [XBU99846.1]
CEnc
  ABNG17_06085 [XBV02655.1]
CBM50
  ABNG17_10625 [XBU99901.1]
  ABNG17_06930 [XBV02819.1]
  ABNG17_12940 [XBV00332.1]
  ABNG17_14645 [XBV00637.1]
  ABNG17_06235 [XBV02683.1]
  ABNG17_12700 [XBV00290.1]
  ABNG17_16270 [XBV00943.1]
  ABNG17_10660 [XBU99908.1]
  ABNG17_12550 (SafA) [XBV00261.1]
CBM50+CBM50
  ABNG17_09675 [XBV03330.1]
  ABNG17_09760 [XBV03346.1]
  ABNG17_04990 [XBV02445.1]
CBM50+CBM50+GH18
  ABNG17_19840 [XBV01618.1]
CBM63
  ABNG17_10945 [XBU99962.1]

This is Bacillus pumilus RI06-95.